Alpha-ribazole biosynthesis in Allorhodopirellula heiligendammensis

Class: Nucleoside biosynthesis. Proteins placed by automatic annotation (unreviewed entries).

Sub-pathway: alpha-ribazole from 5,6-dimethylbenzimidazole
Step 1 of 2: nicotinate-nucleotide--dimethylbenzimidazole phosphoribosyltransferase (EC 2.4.2.21). Genes: cobT (Poly21_24840, A0A5C6BX86)
  5,6-dimethylbenzimidazole + nicotinate beta-D-ribonucleotide = alpha-ribazole 5'-phosphate + nicotinate + H(+) [RHEA:11196]
